nonaprenyl diphosphate biosynthesis I

Organism: Zea mays B73
Source: MaizeGDB_E2P2_B73 E2P2 pathway table (computationally predicted pathway/genome database)

Identifier: PWY-5805
Synonyms: solanesyl diphosphate biosynthesis; solanesyl pyrophosphate biosynthesis
Pathway class: All-trans Polyprenyl Diphosphate Biosynthesis
Linked pathways: all-trans-nonaprenyl diphosphate -> demethylmenaquinol-9 biosynthesis; all-trans-nonaprenyl diphosphate -> demethylmenaquinol-9 biosynthesis
Evidence in the reference record: experimental

Summary (from the reference record of this pathway):
Summary from MetaCyc: Isoprenoids are among the most diverse and widely distributed natural compounds. They include both essential products (sterols, quinones, prenylated proteins, chlorophylls) and secondary metabolites (plant terpenoids and hormones) [PMID 15024605]. In this pathway geranyl diphosphate and multiple units of isopentenyl diphosphate (IPP) undergo a series of polymerizations to form a polyisoprenoid chain of nine units, known as all-trans-nonaprenyl diphosphate or solanesyl diphosphate. The sequential addition of isoprenyl units to geranyl diphosphate is performed by polyprenyl diphosphate synthase enzymes such as the Rhodobacter capsulatus enzyme solanesyl diphosphate synthase. Isoprenoid units are added to a maximal length that is determined by the specific enzyme. Most organisms generate polyprenyl chains of predominantly one length. Once completed, the polyprenyl chain is incorporated into other molecules, such as quinones. On the other hand, the enzyme that attaches the polyprenyl chain to the quinone precursor molecule does not have a preference towards a particular length. Thus, the length of the polyprenyl chain in the mature quinone molecule is determined by the predominant polyprenyl diphosphate synthase enzyme of the organism. Quinones with nine isoprenyl units in the side chains are very common. They are the predominant form of plastoquinones, found in green plants and cyanobacteria, and are the major quinones in some large Gram-negative and Gram-positive genera, including the Pseudomonads and the Streptococci. For a review detailing the distribution of polyprenyl chain length in different bacteria, see [PMID 7022156]. Nine-isoprenyl quinones are also found in many animals, including the rat.

Reaction steps:
1. geranyl diphosphate + 7 3-methylbut-3-en-1-yl diphosphate => all-trans-nonaprenyl diphosphate + 7 diphosphate (EC 2.5.1.84; TRANS-OCTAPRENYLTRANSTRANSFERASE-RXN)
   enzyme: all-trans-nonaprenyl-diphosphate synthase [geranyl-diphosphate specific], encoded by Zm00001eb004050, Zm00001eb224620, Zm00001eb224640, Zm00001eb297120, Zm00001eb299390

Genes (5): Zm00001eb004050, Zm00001eb224620, Zm00001eb224640, Zm00001eb297120, Zm00001eb299390
